Organism: Sphingorhabdus rigui. Proteins placed by automatic annotation (unreviewed entries).

Member: pyruvate, water dikinase (EC 2.7.9.2). Genes: GGR91_001459 (A0A840B211)
  pyruvate + ATP + H2O = phosphoenolpyruvate + AMP + phosphate + 2 H(+) [RHEA:11364]
Member: glucose-6-phosphate isomerase (EC 5.3.1.9). Genes: pgi (GGR91_001039, A0A840B0S6)
  alpha-D-glucose 6-phosphate = beta-D-fructose 6-phosphate [RHEA:11816]
Member: triose-phosphate isomerase (EC 5.3.1.1). Genes: tpiA (GGR91_001005, A0A840AYX4)
  D-glyceraldehyde 3-phosphate = dihydroxyacetone phosphate [RHEA:18585]
Member: phosphoenolpyruvate carboxykinase (ATP) (EC 4.1.1.49). Genes: pckA (GGR91_001237, A0A840B474)
  oxaloacetate + ATP = phosphoenolpyruvate + ADP + CO2 [RHEA:18617]

Pathway: gluconeogenesis (carbohydrate biosynthesis) in Sphingorhabdus rigui.
